7,8-dihydroneopterin triphosphate biosynthesis in Arthrobacter subterraneus

Class: Cofactor biosynthesis. Proteins placed by automatic annotation (unreviewed entries).

Sub-pathway: 7,8-dihydroneopterin triphosphate from GTP
Step 1 of 1: GTP cyclohydrolase I (EC 3.5.4.16). Genes: folE (SAMN04488693_10551, A0A1G8H2P0), folE (SAMN04488693_10737, A0A1G8IIU7)
  GTP + H2O = 7,8-dihydroneopterin 3'-triphosphate + formate + H(+) [RHEA:17473]
